Pathway: Starch and sucrose metabolism - Haliotis rufescens (red abalone)
KEGG pathway hrf00500
Organism: Haliotis rufescens (red abalone) (Eukaryotes > Animals > other Protostomes > Mollusks)
Derived from the reference map by orthology, which does not show that the pathway is active here.
Class: Metabolism > Carbohydrate metabolism

Glycogen biosynthesis, glucose-1P => glycogen/starch (module M00854, complete in this genome)
Step 1: D-Glucose 1-phosphate => UDP-glucose. UTP + D-Glucose 1-phosphate <=> Diphosphate + UDP-glucose (R00289, EC 2.7.7.9). Catalysed by UTP--glucose-1-phosphate uridylyltransferase: 124151123.
Step 2: UDP-glucose => Amylose. UDP-glucose + Amylose <=> UDP + Amylose (R00292, EC 2.4.1.11). Catalysed by glycogen synthase: 124119154; glycogenin: 124110906, 124136001.
Step 3: From the substrate of step 1: D-Glucose 1-phosphate => ADP-glucose. Reaction R00948. No gene is listed for this step.
Step 4: ADP-glucose => Amylose. Reaction R02421. No gene is listed for this step.
Step 5: Amylose <=> Starch (R02110, EC 2.4.1.18). Catalysed by 1,4-alpha-glucan branching enzyme: 124151332.

Glycogen degradation, glycogen => glucose-6P (module M00855, complete in this genome)
Step 1: Starch => D-Glucose 1-phosphate. Starch + Orthophosphate <=> Amylose + D-Glucose 1-phosphate (R02111, EC 2.4.1.1). Catalysed by glycogen phosphorylase: 124151118; glycogen debranching enzyme: 124112001.
Step 2: D-Glucose 1-phosphate <=> D-Glucose 6-phosphate (R08639, EC 5.4.2.2). Catalysed by phosphoglucomutase: 124134623.

Further reactions
D-Glucose => D-Glucose 6-phosphate. ATP + D-Glucose <=> ADP + D-Glucose 6-phosphate (R00299, EC 2.7.1.1). Catalysed by hexokinase: 124138095, 124138097, 124138218.
D-Glucose 6-phosphate => D-Glucose. D-Glucose 6-phosphate + H2O <=> D-Glucose + Orthophosphate (R00303, EC 3.1.3.9). Catalysed by glucose-6-phosphatase: 124150898.
alpha,alpha-Trehalose => D-Glucose. alpha,alpha-Trehalose + H2O <=> 2 D-Glucose (R00010, EC 3.2.1.28). Catalysed by alpha,alpha-trehalase: 124148383.
D-Glucose 6-phosphate <=> D-Fructose 6-phosphate (R00771, EC 5.3.1.9). Catalysed by glucose-6-phosphate isomerase: 124113133.
Cellobiose => D-Glucose. Cellobiose + H2O <=> 2 D-Glucose (R00306, EC 3.2.1.21). Catalysed by beta-glucosidase: 124110470, 124110734, 124112314, 124112520, 124112530, 124112545, 124115198, 124115199, 124116184, 124117542, 124117543, 124133571, 124133572, 124133612, 124133613, 124133629, 124133630, 124133631, 124133635, 124137358, 124137359, 124137360, 124140302, 124140303, 124147376, 124148358, 124148360; beta-glucosidase: 124115153, 124151883.
Cellulose => Cellodextrin. Cellulose + H2O <=> Cellulose + Cellodextrin (R11307, EC 3.2.1.4). Catalysed by endoglucanase: 124115165, 124116478, 124116480, 124116489, 124116490, 124122494, 124125056, 124125057, 124125058, 124125064, 124125065, 124148184, 124148185, 124148220, 124149264.
Cellodextrin => Cellobiose + D-Glucose. Cellodextrin + (n-2) H2O <=> (n-2) D-Glucose + Cellobiose (R02887, EC 3.2.1.21). Catalysed by beta-glucosidase: 124110470, 124110734, 124112314, 124112520, 124112530, 124112545, 124115198, 124115199, 124116184, 124117542, 124117543, 124133571, 124133572, 124133612, 124133613, 124133629, 124133630, 124133631, 124133635, 124137358, 124137359, 124137360, 124140302, 124140303, 124147376, 124148358, 124148360; beta-glucosidase: 124115153, 124151883.
Cellodextrin <=> Cellobiose (R11308, EC 3.2.1.4). Catalysed by endoglucanase: 124115165, 124116478, 124116480, 124116489, 124116490, 124122494, 124125056, 124125057, 124125058, 124125064, 124125065, 124148184, 124148185, 124148220, 124149264.
Starch => D-Glucose. Starch + H2O <=> D-Glucose + Starch (R01790, EC 3.2.1.3). Catalysed by maltase-glucoamylase: 124112457, 124147610.
Starch <=> Dextrin + Maltose (R02112, EC 3.2.1.1). Catalysed by alpha-amylase: 124119049, 124131722, 124150707, 124151843.
Maltose => D-Glucose. Maltose + H2O <=> 2 D-Glucose (R00028, EC 3.2.1.20). Catalysed by alpha-glucosidase: 124131615; maltase-glucoamylase: 124112457, 124147610; lysosomal alpha-glucosidase: 124111659, 124122602, 124132550, 124132741, 124142695, 124146098, 124146099.
Dextrin => D-Glucose. Dextrin + H2O <=> D-Glucose + Dextrin (R01791, EC 3.2.1.10, 3.2.1.3). Catalysed by sucrase-isomaltase: 124112471; maltase-glucoamylase: 124112457, 124147610.
Maltodextrin => Maltose. Maltodextrin + H2O <=> Maltose (R11262, EC 3.2.1.1). Catalysed by alpha-amylase: 124119049, 124131722, 124150707, 124151843.
Sucrose => D-Glucose + D-Fructose. Sucrose + H2O <=> D-Fructose + D-Glucose (R00801, EC 3.2.1.10, 3.2.1.20, 3.2.1.48). Catalysed by alpha-glucosidase: 124131615; sucrase-isomaltase: 124112471; maltase-glucoamylase: 124112457, 124147610; lysosomal alpha-glucosidase: 124111659, 124122602, 124132550, 124132741, 124142695, 124146098, 124146099.
D-Fructose => D-Fructose 6-phosphate. ATP + D-Fructose <=> ADP + D-Fructose 6-phosphate (R00760, EC 2.7.1.1). Catalysed by hexokinase: 124138095, 124138097, 124138218.
Isomaltose => D-Glucose. Isomaltose + H2O <=> alpha-D-Glucose + D-Glucose (R01718, EC 3.2.1.10). Catalysed by sucrase-isomaltase: 124112471.
beta-D-Glucoside => D-Glucose. beta-D-Glucoside + H2O <=> D-Glucose + ROH (R03527, EC 3.2.1.21). Catalysed by beta-glucosidase: 124110470, 124110734, 124112314, 124112520, 124112530, 124112545, 124115198, 124115199, 124116184, 124117542, 124117543, 124133571, 124133572, 124133612, 124133613, 124133629, 124133630, 124133631, 124133635, 124137358, 124137359, 124137360, 124140302, 124140303, 124147376, 124148358, 124148360; beta-glucosidase: 124115153, 124151883.

Other genes on the map
124144194: phosphoglucomutase-2-like isoform X2 [K15779; EC 5.4.2.2, 5.4.2.7]
124144195: phosphoglucomutase-2-like [K15779; EC 5.4.2.2, 5.4.2.7]
124144196: phosphoglucomutase-2-like isoform X1 [K15779; EC 5.4.2.2, 5.4.2.7]
125376214: phosphoglucomutase-2-like [K15779; EC 5.4.2.2, 5.4.2.7]

Modules complete in this genome
Glycogen degradation, glycogen => glucose-6P (M00855)
Glycogen biosynthesis, glucose-1P => glycogen/starch (M00854)
